A KEGG organism pathway
Organism: Xanthomonas citri subsp. citri 306 (Prokaryotes > Bacteria > other Gammaproteobacteria > Xanthomonas)
The steps and any description are KEGG's general ones. This genome's genes are matched to them by orthology.

Reactions:
  sn-Glycerol 3-phosphate => 1-Acyl-sn-glycerol 3-phosphate. sn-Glycerol 3-phosphate + Acyl-CoA <=> 1-Acyl-sn-glycerol 3-phosphate + CoA (R00851, EC 2.3.1.15). Catalysed by glycerol-3-phosphate O-acyltransferase: J151_04450.
  1-Acyl-sn-glycerol 3-phosphate => Phosphatidate. Phosphatidate + CoA <=> 1-Acyl-sn-glycerol 3-phosphate + Acyl-CoA (R02241, EC 2.3.1.51). Catalysed by 1-acyl-sn-glycerol-3-phosphate acyltransferase: J151_04278.
  Glycerol => sn-Glycerol 3-phosphate. ATP + Glycerol <=> ADP + sn-Glycerol 3-phosphate (R00847, EC 2.7.1.30). Catalysed by glycerol kinase: J151_00480.
  1,2-Diacyl-sn-glycerol => Phosphatidate. ATP + 1,2-Diacyl-sn-glycerol <=> ADP + Phosphatidate (R02240, EC 2.7.1.107). Catalysed by diacylglycerol kinase (ATP): J151_00964.
  D-Glyceraldehyde <=> D-Glycerate. D-Glyceraldehyde + NAD+ + H2O <=> D-Glycerate + NADH + H+ (R01752, EC 1.2.1.3). Catalysed by aldehyde dehydrogenase (NAD+): J151_01009, J151_04420.
  D-Glycerate => 2-Phospho-D-glycerate. D-Glycerate + ATP <=> 2-Phospho-D-glycerate + ADP (R08572, EC 2.7.1.165). Catalysed by glycerate 2-kinase: J151_04543.
  Glycerol <=> D-Glyceraldehyde. Glycerol + NADP+ <=> D-Glyceraldehyde + NADPH + H+ (R01041, EC 1.1.1.2). Catalysed by alcohol dehydrogenase (NADP+): J151_00144.

This pathway is Glycerolipid metabolism - Xanthomonas citri subsp. citri 306.
KEGG pathway xct00561
Class: Metabolism > Lipid metabolism
